Organism: Afipia felis. Proteins placed by automatic annotation (unreviewed entries).

Member: glycerol-3-phosphate dehydrogenase [NAD(P)(+)] (EC 1.1.1.94). Genes: gpsA (BN961_03560, A0A090MRW6)
  sn-glycerol 3-phosphate + NADP(+) = dihydroxyacetone phosphate + NADPH + H(+) [RHEA:11096]

Pathway: glycerophospholipid metabolism (membrane lipid metabolism) in Afipia felis.
